Organism: Utricularia gibba
Source: MapMan bin assignment (PLAZA 5.0)

Ribosome biogenesis (335):
unitig_0.g1040, unitig_0.g1042, unitig_0.g1044, unitig_0.g1045, unitig_0.g1125, unitig_0.g1172, unitig_0.g121, unitig_0.g1221, unitig_0.g1225, unitig_0.g1477, unitig_0.g1483, unitig_0.g15, unitig_0.g1556, unitig_0.g159, unitig_0.g160, unitig_0.g1789, unitig_0.g2149, unitig_0.g219, unitig_0.g2299, unitig_0.g2300, unitig_0.g232, unitig_0.g235, unitig_0.g2416, unitig_0.g2502, unitig_0.g258,
unitig_0.g2650, unitig_0.g2660, unitig_0.g289, unitig_0.g319, unitig_0.g431, unitig_0.g527, unitig_0.g659, unitig_0.g672, unitig_0.g691, unitig_0.g803, unitig_0.g84, unitig_0.g883, unitig_10.g29675, unitig_16.g32858, unitig_18.g30056, unitig_18.g30057, unitig_19.g30012, unitig_21.g20143, unitig_21.g20195, unitig_21.g20209, unitig_21.g20354, unitig_21.g20393, unitig_21.g20534, unitig_21.g20586, unitig_21.g20656,
unitig_21.g20738, unitig_21.g20810, unitig_21.g20953, unitig_22.g5077, unitig_22.g5129, unitig_22.g5162, unitig_22.g5222, unitig_22.g5235, unitig_22.g5239, unitig_22.g5293, unitig_22.g5309, unitig_22.g5381, unitig_22.g5544, unitig_22.g5549, unitig_22.g5753, unitig_22.g6030, unitig_22.g6119, unitig_22.g6290, unitig_22.g6341, unitig_22.g6359, unitig_22.g6589, unitig_22.g6695, unitig_22.g6853, unitig_22.g6913, unitig_26.g10129,
unitig_26.g10141, unitig_26.g10149, unitig_26.g10170, unitig_26.g10178, unitig_26.g10197, unitig_26.g10251, unitig_26.g10434, unitig_26.g8921, unitig_26.g9009, unitig_26.g9200, unitig_26.g9211, unitig_26.g9212, unitig_26.g9255, unitig_26.g9274, unitig_26.g9312, unitig_26.g9435, unitig_26.g9455, unitig_26.g9613, unitig_26.g9668, unitig_26.g9714, unitig_26.g9937, unitig_27.g24757, unitig_27.g25095, unitig_27.g25216, unitig_27.g25353,
unitig_32.g10727, unitig_32.g10775, unitig_32.g10820, unitig_32.g10924, unitig_32.g10953, unitig_32.g10979, unitig_32.g11083, unitig_32.g11084, unitig_32.g11085, unitig_32.g11529, unitig_32.g11644, unitig_32.g11724, unitig_32.g11772, unitig_32.g11888, unitig_37.g11990, unitig_37.g12001, unitig_37.g12102, unitig_37.g12250, unitig_37.g12503, unitig_37.g12524, unitig_37.g12958, unitig_42.g32292, unitig_46.g17923, unitig_46.g17994, unitig_46.g18040,
unitig_46.g18324, unitig_46.g18504, unitig_46.g18515, unitig_46.g18596, unitig_47.g30754, unitig_52.g17170, unitig_52.g17210, unitig_52.g17418, unitig_52.g17473, unitig_52.g17519, unitig_578.g15787, unitig_578.g15890, unitig_578.g15902, unitig_578.g15906, unitig_578.g16211, unitig_578.g16234, unitig_578.g16245, unitig_578.g16254, unitig_578.g16371, unitig_578.g16410, unitig_578.g16560, unitig_578.g16598, unitig_578.g16637, unitig_578.g16661, unitig_578.g16666,
unitig_578.g16679, unitig_578.g16758, unitig_60.g25453, unitig_60.g25518, unitig_60.g25564, unitig_60.g25634, unitig_60.g25648, unitig_60.g25679, unitig_60.g25686, unitig_60.g25716, unitig_60.g25746, unitig_60.g25805, unitig_61.g26174, unitig_61.g26301, unitig_61.g26341, unitig_61.g26382, unitig_61.g26383, unitig_61.g26384, unitig_62.g23639, unitig_62.g23654, unitig_62.g23675, unitig_62.g23687, unitig_62.g23698, unitig_62.g23699, unitig_62.g23773,
unitig_62.g23847, unitig_62.g23857, unitig_62.g23920, unitig_64.g29778, unitig_64.g29786, unitig_66.g29100, unitig_699.g19173, unitig_699.g19269, unitig_699.g19320, unitig_699.g19503, unitig_699.g19657, unitig_699.g19780, unitig_699.g19835, unitig_699.g19852, unitig_699.g19853, unitig_699.g19860, unitig_699.g19952, unitig_699.g19967, unitig_736.g22310, unitig_736.g22341, unitig_736.g22362, unitig_736.g22398, unitig_736.g22437, unitig_736.g22573, unitig_736.g22578,
unitig_736.g22758, unitig_736.g22784, unitig_736.g22824, unitig_736.g22894, unitig_736.g23007, unitig_744.g24086, unitig_744.g24227, unitig_744.g24255, unitig_744.g24348, unitig_744.g24421, unitig_744.g24444, unitig_744.g24546, unitig_744.g24550, unitig_744.g24615, unitig_744.g24672, unitig_746.g26559, unitig_746.g26605, unitig_746.g26626, unitig_746.g26650, unitig_746.g26750, unitig_746.g26791, unitig_746.g26802, unitig_746.g26859, unitig_747.g21102, unitig_747.g21108,
unitig_747.g21260, unitig_747.g21263, unitig_747.g21284, unitig_747.g21292, unitig_747.g21437, unitig_747.g21440, unitig_747.g21501, unitig_747.g21560, unitig_747.g21742, unitig_747.g21846, unitig_747.g21943, unitig_747.g21950, unitig_747.g21997, unitig_747.g21998, unitig_747.g22002, unitig_747.g22024, unitig_748.g6995, unitig_748.g7232, unitig_748.g7303, unitig_748.g7453, unitig_748.g7500, unitig_748.g7549, unitig_748.g7559, unitig_748.g7599, unitig_748.g7832,
unitig_748.g8148, unitig_748.g8156, unitig_748.g8332, unitig_748.g8388, unitig_748.g8474, unitig_748.g8750, unitig_749.g13160, unitig_749.g13334, unitig_749.g13339, unitig_749.g13429, unitig_749.g13482, unitig_749.g13594, unitig_749.g13699, unitig_749.g13740, unitig_749.g13750, unitig_749.g13751, unitig_749.g13756, unitig_749.g13773, unitig_749.g14026, unitig_749.g14264, unitig_749.g14265, unitig_749.g14285, unitig_749.g14302, unitig_749.g14303, unitig_749.g14333,
unitig_749.g14375, unitig_75.g29315, unitig_76.g29086, unitig_8.g3061, unitig_8.g3425, unitig_8.g3465, unitig_8.g3514, unitig_8.g3515, unitig_8.g3528, unitig_8.g3549, unitig_8.g3613, unitig_8.g3614, unitig_8.g3704, unitig_8.g3755, unitig_8.g3824, unitig_8.g3950, unitig_8.g3953, unitig_8.g3982, unitig_8.g4050, unitig_8.g4094, unitig_8.g4332, unitig_8.g4445, unitig_8.g4458, unitig_8.g4460, unitig_8.g4686,
unitig_8.g4702, unitig_8.g4729, unitig_8.g4812, unitig_8.g4832, unitig_8.g4887, unitig_8.g5020, unitig_8.g5049, unitig_85.g27158, unitig_85.g27192, unitig_85.g27203, unitig_85.g27207, unitig_85.g27265, unitig_85.g27364, unitig_88.g27805, unitig_899.g14553, unitig_899.g14741, unitig_899.g14756, unitig_899.g14916, unitig_899.g15018, unitig_899.g15062, unitig_899.g15071, unitig_899.g15189, unitig_899.g15234, unitig_899.g15356, unitig_899.g15359,
unitig_899.g15370, unitig_899.g15473, unitig_899.g15476, unitig_899.g15494, unitig_899.g15585, unitig_90.g27505, unitig_92.g28157, unitig_92.g28220, unitig_94.g28296, unitig_94.g28309

Aminoacyl-tRNA synthetase activities (47):
unitig_60.g25860, unitig_32.g11478, unitig_22.g5575, unitig_21.g20715, unitig_0.g846, unitig_61.g26184, unitig_52.g17019, unitig_37.g12350, unitig_27.g25116, unitig_62.g23257, unitig_899.g15394, unitig_899.g15642, unitig_0.g2193, unitig_32.g11639, unitig_736.g22830, unitig_578.g16605, unitig_32.g10864, unitig_62.g23836, unitig_22.g5329, unitig_24.g30583, unitig_748.g8291, unitig_32.g11105, unitig_22.g6850, unitig_8.g3697, unitig_62.g23894,
unitig_0.g2778, unitig_22.g5224, unitig_899.g15041, unitig_748.g7552, unitig_21.g20851, unitig_27.g25255, unitig_37.g12049, unitig_60.g25549, unitig_0.g2594, unitig_0.g66, unitig_744.g24676, unitig_736.g22329, unitig_21.g20422, unitig_46.g18642, unitig_747.g21377, unitig_62.g23638, unitig_62.g23090, unitig_46.g18028, unitig_899.g14822, unitig_0.g306, unitig_748.g7594, unitig_749.g13792

MRNA quality control (34):
unitig_32.g10692, unitig_699.g19138, unitig_46.g18760, unitig_0.g2430, unitig_578.g15958, unitig_0.g2662, unitig_32.g11900, unitig_748.g7225, unitig_899.g15359, unitig_8.g3892, unitig_46.g18702, unitig_88.g27730, unitig_899.g14816, unitig_736.g22524, unitig_27.g24937, unitig_748.g8763, unitig_746.g26903, unitig_0.g201, unitig_0.g75, unitig_22.g5467, unitig_746.g26902, unitig_37.g12485, unitig_22.g5376, unitig_32.g11845, unitig_699.g19082,
unitig_22.g5496, unitig_748.g7636, unitig_0.g76, unitig_8.g4545, unitig_27.g24936, unitig_26.g9556, unitig_27.g25002, unitig_746.g26715, unitig_21.g20433

Translation initiation (56):
unitig_52.g17179, unitig_578.g16351, unitig_26.g9966, unitig_0.g911, unitig_8.g4992, unitig_37.g12926, unitig_747.g21443, unitig_60.g25669, unitig_749.g13970, unitig_61.g26068, unitig_0.g1581, unitig_899.g15129, unitig_0.g676, unitig_37.g12109, unitig_578.g16298, unitig_0.g1327, unitig_0.g249, unitig_0.g2146, unitig_748.g8249, unitig_578.g16748, unitig_749.g13493, unitig_22.g6701, unitig_578.g16539, unitig_46.g18626, unitig_899.g15197,
unitig_578.g16115, unitig_744.g24399, unitig_0.g560, unitig_748.g8566, unitig_899.g15181, unitig_578.g16767, unitig_748.g7800, unitig_19.g30022, unitig_578.g16487, unitig_52.g17407, unitig_22.g5701, unitig_37.g12927, unitig_22.g5193, unitig_26.g9578, unitig_92.g28215, unitig_26.g10236, unitig_46.g18010, unitig_0.g2591, unitig_746.g26808, unitig_8.g3643, unitig_37.g12337, unitig_27.g25108, unitig_8.g5030, unitig_748.g8420, unitig_37.g12282,
unitig_578.g16708, unitig_8.g3678, unitig_747.g21714, unitig_62.g23398, unitig_747.g21328, unitig_0.g309

Translation elongation (27):
unitig_0.g1038, unitig_0.g1039, unitig_0.g1041, unitig_0.g1043, unitig_19.g30010, unitig_21.g20051, unitig_21.g20760, unitig_22.g5152, unitig_22.g5553, unitig_22.g6179, unitig_26.g9286, unitig_27.g24734, unitig_37.g12682, unitig_37.g13099, unitig_578.g16050, unitig_578.g16126, unitig_578.g16319, unitig_578.g16320, unitig_746.g26814, unitig_748.g6990, unitig_748.g8133, unitig_749.g14337, unitig_8.g2986, unitig_8.g3887, unitig_8.g3962,
unitig_8.g5018, unitig_899.g14908

Translation termination (1):
unitig_748.g7391

Organelle machinery (129):
unitig_0.g1006, unitig_0.g1076, unitig_0.g1184, unitig_0.g1321, unitig_0.g1362, unitig_0.g1363, unitig_0.g1394, unitig_0.g1422, unitig_0.g1924, unitig_0.g2378, unitig_0.g2835, unitig_0.g344, unitig_0.g444, unitig_0.g800, unitig_0.g964, unitig_21.g20293, unitig_21.g20501, unitig_21.g20623, unitig_21.g20673, unitig_21.g20690, unitig_21.g20820, unitig_21.g20946, unitig_22.g5344, unitig_22.g5469, unitig_22.g5671,
unitig_22.g5836, unitig_22.g5838, unitig_22.g6348, unitig_22.g6753, unitig_22.g6874, unitig_26.g10136, unitig_26.g10227, unitig_26.g9124, unitig_26.g9516, unitig_26.g9670, unitig_26.g9973, unitig_27.g24928, unitig_27.g24954, unitig_27.g25064, unitig_27.g25146, unitig_32.g10851, unitig_32.g10858, unitig_32.g10997, unitig_32.g11755, unitig_37.g12051, unitig_37.g12076, unitig_37.g12253, unitig_37.g12650, unitig_37.g12949, unitig_46.g17929,
unitig_46.g17937, unitig_46.g18303, unitig_46.g18374, unitig_46.g18530, unitig_46.g18557, unitig_46.g18586, unitig_48.g30288, unitig_52.g17222, unitig_52.g17236, unitig_52.g17266, unitig_52.g17413, unitig_52.g17653, unitig_52.g17666, unitig_578.g15912, unitig_578.g16271, unitig_578.g16699, unitig_60.g25431, unitig_61.g26149, unitig_61.g26325, unitig_61.g26435, unitig_61.g26459, unitig_61.g26471, unitig_62.g23053, unitig_62.g23149, unitig_62.g23297,
unitig_62.g23382, unitig_62.g23473, unitig_62.g23847, unitig_62.g23930, unitig_64.g29787, unitig_699.g19761, unitig_736.g22500, unitig_744.g24032, unitig_744.g24122, unitig_744.g24164, unitig_744.g24181, unitig_744.g24250, unitig_744.g24278, unitig_746.g26615, unitig_747.g21294, unitig_747.g21595, unitig_747.g21785, unitig_747.g21825, unitig_748.g7194, unitig_748.g7278, unitig_748.g7678, unitig_748.g8144, unitig_748.g8294, unitig_748.g8421, unitig_748.g8520,
unitig_748.g8596, unitig_748.g8609, unitig_749.g13428, unitig_749.g13443, unitig_749.g13531, unitig_8.g3100, unitig_8.g3105, unitig_8.g3554, unitig_8.g4580, unitig_87.g27921, unitig_87.g27937, unitig_87.g27965, unitig_87.g28026, unitig_87.g28029, unitig_87.g28031, unitig_87.g28032, unitig_88.g27631, unitig_899.g14636, unitig_899.g15026, unitig_899.g15465, unitig_899.g15521, unitig_91.g26488, unitig_91.g26495, unitig_91.g26511, unitig_91.g26512,
unitig_91.g26513, unitig_91.g26517, unitig_91.g26529, unitig_92.g28171

MapMan bin: Protein biosynthesis
Identifier: 17
Child terms with annotated genes: Protein biosynthesis > ribosome biogenesis (335); Protein biosynthesis > aminoacyl-tRNA synthetase activities (47); Protein biosynthesis > mRNA quality control (34); Protein biosynthesis > translation initiation (56); Protein biosynthesis > translation elongation (27); Protein biosynthesis > translation termination (1); Protein biosynthesis > organelle machinery (129)
